Pentose phosphate pathway in Paramagnetospirillum magnetotacticum MS-1

Class: Carbohydrate degradation. Proteins placed by automatic annotation (unreviewed entries).

Sub-pathway: D-glyceraldehyde 3-phosphate and beta-D-fructose 6-phosphate from D-ribose 5-phosphate and D-xylulose 5-phosphate (non-oxidative stage)
Step 2 of 3: transaldolase (EC 2.2.1.2). Genes: tal (CCC_01754, A0A0C2YLS8)
  D-sedoheptulose 7-phosphate + D-glyceraldehyde 3-phosphate = D-erythrose 4-phosphate + beta-D-fructose 6-phosphate [RHEA:17053]
